Organism: Calamus simplicifolius
Source: MapMan bin assignment (PLAZA 5.0)

Genes assigned to this bin (1):
- CALSI_Maker00041913

MapMan bin: Carbohydrate metabolism > starch metabolism > biosynthesis > plastidial phosphoglucose isomerase
Identifier: 3.2.2.1
Parent bin: Carbohydrate metabolism > starch metabolism > biosynthesis
